Organism: Eutrema salsugineum
Source: PlantRegMap
Method: promoter scan with the factor's binding motif, no further support

Genes with the motif in their promoter (986):
Thhalv10018617m.g, Thhalv10016020m.g, Thhalv10011854m.g, Thhalv10015731m.g, Thhalv10019854m.g, Thhalv10018583m.g, Thhalv10012396m.g, Thhalv10028336m.g, Thhalv10005426m.g, Thhalv10009536m.g, Thhalv10000846m.g, Thhalv10015448m.g, Thhalv10001849m.g, Thhalv10029281m.g, Thhalv10015413m.g, Thhalv10016782m.g, Thhalv10018097m.g, Thhalv10026841m.g, Thhalv10004534m.g, Thhalv10020324m.g, Thhalv10008546m.g, Thhalv10000440m.g, Thhalv10027829m.g, Thhalv10021500m.g, Thhalv10020134m.g,
Thhalv10029223m.g, Thhalv10006998m.g, Thhalv10011138m.g, Thhalv10008312m.g, Thhalv10017367m.g, Thhalv10017514m.g, Thhalv10010102m.g, Thhalv10028323m.g, Thhalv10012191m.g, Thhalv10017593m.g, Thhalv10009580m.g, Thhalv10015632m.g, Thhalv10025332m.g, Thhalv10025944m.g, Thhalv10001269m.g, Thhalv10024183m.g, Thhalv10024707m.g, Thhalv10023102m.g, Thhalv10026605m.g, Thhalv10029183m.g, Thhalv10022606m.g, Thhalv10014064m.g, Thhalv10004958m.g, Thhalv10027401m.g, Thhalv10022163m.g,
Thhalv10011362m.g, Thhalv10027937m.g, Thhalv10002995m.g, Thhalv10011735m.g, Thhalv10005284m.g, Thhalv10020526m.g, Thhalv10007648m.g, Thhalv10013041m.g, Thhalv10026059m.g, Thhalv10006371m.g, Thhalv10006798m.g, Thhalv10019307m.g, Thhalv10016499m.g, Thhalv10002979m.g, Thhalv10003324m.g, Thhalv10017689m.g, Thhalv10001649m.g, Thhalv10000318m.g, Thhalv10022596m.g, Thhalv10028157m.g, Thhalv10009529m.g, Thhalv10028506m.g, Thhalv10023808m.g, Thhalv10020748m.g, Thhalv10002092m.g,
Thhalv10009515m.g, Thhalv10021966m.g, Thhalv10023416m.g, Thhalv10010835m.g, Thhalv10009877m.g, Thhalv10001098m.g, Thhalv10020660m.g, Thhalv10010930m.g, Thhalv10000065m.g, Thhalv10005002m.g, Thhalv10029144m.g, Thhalv10007589m.g, Thhalv10026999m.g, Thhalv10012363m.g, Thhalv10010148m.g, Thhalv10009456m.g, Thhalv10026728m.g, Thhalv10018494m.g, Thhalv10001159m.g, Thhalv10009943m.g, Thhalv10028650m.g, Thhalv10005797m.g, Thhalv10021788m.g, Thhalv10021724m.g, Thhalv10027814m.g,
Thhalv10009636m.g, Thhalv10024235m.g, Thhalv10013571m.g, Thhalv10013156m.g, Thhalv10021392m.g, Thhalv10000078m.g, Thhalv10027992m.g, Thhalv10001283m.g, Thhalv10025468m.g, Thhalv10028069m.g, Thhalv10024274m.g, Thhalv10017950m.g, Thhalv10015851m.g, Thhalv10012833m.g, Thhalv10026286m.g, Thhalv10017144m.g, Thhalv10008114m.g, Thhalv10026431m.g, Thhalv10029212m.g, Thhalv10026834m.g, Thhalv10021974m.g, Thhalv10000112m.g, Thhalv10015085m.g, Thhalv10012912m.g, Thhalv10022822m.g,
Thhalv10008668m.g, Thhalv10022443m.g, Thhalv10021925m.g, Thhalv10023995m.g, Thhalv10024561m.g, Thhalv10026668m.g, Thhalv10009761m.g, Thhalv10003488m.g, Thhalv10011343m.g, Thhalv10010906m.g, Thhalv10008928m.g, Thhalv10001927m.g, Thhalv10028039m.g, Thhalv10006163m.g, Thhalv10014948m.g, Thhalv10012272m.g, Thhalv10015376m.g, Thhalv10018093m.g, Thhalv10029184m.g, Thhalv10004434m.g, Thhalv10005240m.g, Thhalv10028645m.g, Thhalv10019239m.g, Thhalv10003732m.g, Thhalv10012009m.g,
Thhalv10008387m.g, Thhalv10018033m.g, Thhalv10000573m.g, Thhalv10005994m.g, Thhalv10004903m.g, Thhalv10007300m.g, Thhalv10007061m.g, Thhalv10011252m.g, Thhalv10012186m.g, Thhalv10018478m.g, Thhalv10019861m.g, Thhalv10015229m.g, Thhalv10025165m.g, Thhalv10020725m.g, Thhalv10001842m.g, Thhalv10006595m.g, Thhalv10026547m.g, Thhalv10026651m.g, Thhalv10017741m.g, Thhalv10012568m.g, Thhalv10023229m.g, Thhalv10009296m.g, Thhalv10021309m.g, Thhalv10017570m.g, Thhalv10020429m.g,
Thhalv10024190m.g, Thhalv10007063m.g, Thhalv10007597m.g, Thhalv10001867m.g, Thhalv10008721m.g, Thhalv10011254m.g, Thhalv10010924m.g, Thhalv10026794m.g, Thhalv10021125m.g, Thhalv10000678m.g, Thhalv10008448m.g, Thhalv10002947m.g, Thhalv10021129m.g, Thhalv10002197m.g, Thhalv10020409m.g, Thhalv10021050m.g, Thhalv10004596m.g, Thhalv10017614m.g, Thhalv10027436m.g, Thhalv10028343m.g, Thhalv10005546m.g, Thhalv10017019m.g, Thhalv10019150m.g, Thhalv10012239m.g, Thhalv10010397m.g,
Thhalv10012493m.g, Thhalv10019548m.g, Thhalv10019566m.g, Thhalv10028904m.g, Thhalv10000920m.g, Thhalv10010952m.g, Thhalv10023628m.g, Thhalv10028644m.g, Thhalv10015286m.g, Thhalv10012491m.g, Thhalv10002009m.g, Thhalv10022679m.g, Thhalv10004502m.g, Thhalv10009692m.g, Thhalv10000680m.g, Thhalv10003309m.g, Thhalv10028714m.g, Thhalv10006319m.g, Thhalv10020713m.g, Thhalv10000776m.g, Thhalv10000370m.g, Thhalv10022396m.g, Thhalv10000057m.g, Thhalv10008381m.g, Thhalv10022566m.g,
Thhalv10002819m.g, Thhalv10029064m.g, Thhalv10027568m.g, Thhalv10008337m.g, Thhalv10006906m.g, Thhalv10017985m.g, Thhalv10013050m.g, Thhalv10000386m.g, Thhalv10016471m.g, Thhalv10018285m.g, Thhalv10026175m.g, Thhalv10023521m.g, Thhalv10000020m.g, Thhalv10021809m.g, Thhalv10024337m.g, Thhalv10008700m.g, Thhalv10012339m.g, Thhalv10009851m.g, Thhalv10026511m.g, Thhalv10026257m.g, Thhalv10012403m.g, Thhalv10000790m.g, Thhalv10015005m.g, Thhalv10010198m.g, Thhalv10003403m.g,
Thhalv10027358m.g, Thhalv10001457m.g, Thhalv10013240m.g, Thhalv10020261m.g, Thhalv10018969m.g, Thhalv10007821m.g, Thhalv10009408m.g, Thhalv10017318m.g, Thhalv10011432m.g, Thhalv10026837m.g, Thhalv10003043m.g, Thhalv10014154m.g, Thhalv10002394m.g, Thhalv10017056m.g, Thhalv10017177m.g, Thhalv10002892m.g, Thhalv10000786m.g, Thhalv10008627m.g, Thhalv10015611m.g, Thhalv10012113m.g, Thhalv10002948m.g, Thhalv10021327m.g, Thhalv10022642m.g, Thhalv10017194m.g, Thhalv10023529m.g,
Thhalv10004916m.g, Thhalv10019226m.g, Thhalv10026976m.g, Thhalv10025011m.g, Thhalv10003736m.g, Thhalv10016735m.g, Thhalv10003495m.g, Thhalv10008752m.g, Thhalv10008779m.g, Thhalv10023806m.g, Thhalv10019783m.g, Thhalv10026796m.g, Thhalv10028042m.g, Thhalv10006276m.g, Thhalv10011975m.g, Thhalv10015461m.g, Thhalv10027339m.g, Thhalv10024771m.g, Thhalv10015792m.g, Thhalv10004797m.g, Thhalv10005293m.g, Thhalv10025204m.g, Thhalv10017035m.g, Thhalv10018512m.g, Thhalv10026863m.g,
Thhalv10009280m.g, Thhalv10027712m.g, Thhalv10004791m.g, Thhalv10004705m.g, Thhalv10010679m.g, Thhalv10024880m.g, Thhalv10015882m.g, Thhalv10012736m.g, Thhalv10028634m.g, Thhalv10021565m.g, Thhalv10029111m.g, Thhalv10000009m.g, Thhalv10013211m.g, Thhalv10009924m.g, Thhalv10014438m.g, Thhalv10016251m.g, Thhalv10016820m.g, Thhalv10010452m.g, Thhalv10022151m.g, Thhalv10007194m.g, Thhalv10013127m.g, Thhalv10010566m.g, Thhalv10011583m.g, Thhalv10011537m.g, Thhalv10027414m.g,
Thhalv10007172m.g, Thhalv10014216m.g, Thhalv10020846m.g, Thhalv10011957m.g, Thhalv10002236m.g, Thhalv10028711m.g, Thhalv10012338m.g, Thhalv10004936m.g, Thhalv10012709m.g, Thhalv10017733m.g, Thhalv10018785m.g, Thhalv10014054m.g, Thhalv10007311m.g, Thhalv10011740m.g, Thhalv10000075m.g, Thhalv10014961m.g, Thhalv10023987m.g, Thhalv10016045m.g, Thhalv10015323m.g, Thhalv10008879m.g, Thhalv10000118m.g, Thhalv10023507m.g, Thhalv10025322m.g, Thhalv10024005m.g, Thhalv10017857m.g,
Thhalv10017896m.g, Thhalv10009285m.g, Thhalv10007762m.g, Thhalv10002233m.g, Thhalv10003573m.g, Thhalv10011139m.g, Thhalv10011937m.g, Thhalv10003072m.g, Thhalv10022726m.g, Thhalv10027793m.g, Thhalv10018116m.g, Thhalv10017440m.g, Thhalv10015621m.g, Thhalv10022408m.g, Thhalv10023261m.g, Thhalv10009732m.g, Thhalv10010491m.g, Thhalv10004383m.g, Thhalv10017534m.g, Thhalv10016507m.g, Thhalv10002256m.g, Thhalv10012033m.g, Thhalv10028436m.g, Thhalv10020198m.g, Thhalv10012711m.g,
Thhalv10028099m.g, Thhalv10003979m.g, Thhalv10017566m.g, Thhalv10003360m.g, Thhalv10008512m.g, Thhalv10010194m.g, Thhalv10027409m.g, Thhalv10020736m.g, Thhalv10019119m.g, Thhalv10026573m.g, Thhalv10002189m.g, Thhalv10027752m.g, Thhalv10005991m.g, Thhalv10011495m.g, Thhalv10026072m.g, Thhalv10020503m.g, Thhalv10028096m.g, Thhalv10014778m.g, Thhalv10007201m.g, Thhalv10007186m.g, Thhalv10002690m.g, Thhalv10015852m.g, Thhalv10024102m.g, Thhalv10001955m.g, Thhalv10022886m.g,
Thhalv10023355m.g, Thhalv10018059m.g, Thhalv10018418m.g, Thhalv10017726m.g, Thhalv10026083m.g, Thhalv10017677m.g, Thhalv10017828m.g, Thhalv10017009m.g, Thhalv10026313m.g, Thhalv10009938m.g, Thhalv10000628m.g, Thhalv10006342m.g, Thhalv10005016m.g, Thhalv10019207m.g, Thhalv10023586m.g, Thhalv10007298m.g, Thhalv10011468m.g, Thhalv10021305m.g, Thhalv10011800m.g, Thhalv10011913m.g, Thhalv10024457m.g, Thhalv10008707m.g, Thhalv10027058m.g, Thhalv10000403m.g, Thhalv10020205m.g,
Thhalv10027521m.g, Thhalv10027315m.g, Thhalv10022978m.g, Thhalv10026900m.g, Thhalv10003190m.g, Thhalv10012218m.g, Thhalv10017525m.g, Thhalv10017880m.g, Thhalv10006206m.g, Thhalv10016052m.g, Thhalv10004209m.g, Thhalv10023699m.g, Thhalv10019864m.g, Thhalv10002332m.g, Thhalv10020562m.g, Thhalv10003034m.g, Thhalv10010610m.g, Thhalv10022075m.g, Thhalv10002887m.g, Thhalv10019638m.g, Thhalv10002766m.g, Thhalv10025130m.g, Thhalv10003194m.g, Thhalv10002917m.g, Thhalv10005694m.g,
Thhalv10001117m.g, Thhalv10002826m.g, Thhalv10004202m.g, Thhalv10009132m.g, Thhalv10019710m.g, Thhalv10017825m.g, Thhalv10027431m.g, Thhalv10008273m.g, Thhalv10003670m.g, Thhalv10023760m.g, Thhalv10013420m.g, Thhalv10027476m.g, Thhalv10028383m.g, Thhalv10020929m.g, Thhalv10022625m.g, Thhalv10012771m.g, Thhalv10001207m.g, Thhalv10027569m.g, Thhalv10019826m.g, Thhalv10021421m.g, Thhalv10008146m.g, Thhalv10005396m.g, Thhalv10021623m.g, Thhalv10016073m.g, Thhalv10008196m.g,
Thhalv10002232m.g, Thhalv10029356m.g, Thhalv10001723m.g, Thhalv10020316m.g, Thhalv10007501m.g, Thhalv10021233m.g, Thhalv10028214m.g, Thhalv10026665m.g, Thhalv10000430m.g, Thhalv10008201m.g, Thhalv10020707m.g, Thhalv10013185m.g, Thhalv10001108m.g, Thhalv10003171m.g, Thhalv10013484m.g, Thhalv10001142m.g, Thhalv10006738m.g, Thhalv10027425m.g, Thhalv10010921m.g, Thhalv10015502m.g, Thhalv10000837m.g, Thhalv10028653m.g, Thhalv10026827m.g, Thhalv10029015m.g, Thhalv10014149m.g,
Thhalv10024899m.g, Thhalv10005307m.g, Thhalv10009969m.g, Thhalv10026134m.g, Thhalv10007899m.g, Thhalv10021064m.g, Thhalv10012634m.g, Thhalv10001228m.g, Thhalv10008478m.g, Thhalv10026550m.g, Thhalv10012642m.g, Thhalv10000550m.g, Thhalv10009816m.g, Thhalv10003866m.g, Thhalv10028553m.g, Thhalv10019272m.g, Thhalv10011479m.g, Thhalv10010694m.g, Thhalv10028206m.g, Thhalv10025580m.g, Thhalv10001399m.g, Thhalv10018501m.g, Thhalv10000293m.g, Thhalv10000673m.g, Thhalv10026675m.g,
Thhalv10028923m.g, Thhalv10002827m.g, Thhalv10007819m.g, Thhalv10010589m.g, Thhalv10003595m.g, Thhalv10022812m.g, Thhalv10022860m.g, Thhalv10028649m.g, Thhalv10000793m.g, Thhalv10027583m.g, Thhalv10001453m.g, Thhalv10012183m.g, Thhalv10026639m.g, Thhalv10018920m.g, Thhalv10027598m.g, Thhalv10001802m.g, Thhalv10014899m.g, Thhalv10007712m.g, Thhalv10013076m.g, Thhalv10010349m.g, Thhalv10025863m.g, Thhalv10010075m.g, Thhalv10006088m.g, Thhalv10008580m.g, Thhalv10029328m.g,
Thhalv10011028m.g, Thhalv10003900m.g, Thhalv10026512m.g, Thhalv10002461m.g, Thhalv10013413m.g, Thhalv10027398m.g, Thhalv10006074m.g, Thhalv10021824m.g, Thhalv10023629m.g, Thhalv10012772m.g, Thhalv10026632m.g, Thhalv10023758m.g, Thhalv10008891m.g, Thhalv10016518m.g, Thhalv10020240m.g, Thhalv10005685m.g, Thhalv10013441m.g, Thhalv10012394m.g, Thhalv10003428m.g, Thhalv10014594m.g, Thhalv10024122m.g, Thhalv10001286m.g, Thhalv10000369m.g, Thhalv10028165m.g, Thhalv10018564m.g,
Thhalv10022127m.g, Thhalv10010477m.g, Thhalv10024261m.g, Thhalv10008881m.g, Thhalv10012395m.g, Thhalv10007627m.g, Thhalv10012400m.g, Thhalv10005810m.g, Thhalv10017812m.g, Thhalv10027220m.g, Thhalv10024434m.g, Thhalv10009403m.g, Thhalv10011291m.g, Thhalv10024555m.g, Thhalv10024713m.g, Thhalv10002902m.g, Thhalv10027406m.g, Thhalv10025017m.g, Thhalv10023052m.g, Thhalv10005668m.g, Thhalv10015409m.g, Thhalv10027097m.g, Thhalv10009621m.g, Thhalv10022181m.g, Thhalv10026751m.g,
Thhalv10018050m.g, Thhalv10000202m.g, Thhalv10020972m.g, Thhalv10017113m.g, Thhalv10010060m.g, Thhalv10026609m.g, Thhalv10014584m.g, Thhalv10012032m.g, Thhalv10003332m.g, Thhalv10024234m.g, Thhalv10013927m.g, Thhalv10011323m.g, Thhalv10008078m.g, Thhalv10015497m.g, Thhalv10002491m.g, Thhalv10019627m.g, Thhalv10028927m.g, Thhalv10001750m.g, Thhalv10027686m.g, Thhalv10020343m.g, Thhalv10026923m.g, Thhalv10011806m.g, Thhalv10007880m.g, Thhalv10029137m.g, Thhalv10008785m.g,
Thhalv10014941m.g, Thhalv10012237m.g, Thhalv10003491m.g, Thhalv10010315m.g, Thhalv10000816m.g, Thhalv10026097m.g, Thhalv10023251m.g, Thhalv10003374m.g, Thhalv10020478m.g, Thhalv10002533m.g, Thhalv10027076m.g, Thhalv10020676m.g, Thhalv10027818m.g, Thhalv10004002m.g, Thhalv10000897m.g, Thhalv10003487m.g, Thhalv10000685m.g, Thhalv10024252m.g, Thhalv10008144m.g, Thhalv10000053m.g, Thhalv10007608m.g, Thhalv10017686m.g, Thhalv10022243m.g, Thhalv10006532m.g, Thhalv10025662m.g,
Thhalv10001809m.g, Thhalv10018202m.g, Thhalv10003220m.g, Thhalv10015252m.g, Thhalv10007946m.g, Thhalv10002158m.g, Thhalv10008406m.g, Thhalv10028926m.g, Thhalv10024229m.g, Thhalv10028219m.g, Thhalv10018745m.g, Thhalv10021770m.g, Thhalv10008184m.g, Thhalv10006826m.g, Thhalv10025678m.g, Thhalv10027375m.g, Thhalv10027392m.g, Thhalv10000688m.g, Thhalv10002674m.g, Thhalv10029172m.g, Thhalv10008828m.g, Thhalv10018267m.g, Thhalv10016094m.g, Thhalv10021610m.g, Thhalv10015831m.g,
Thhalv10015712m.g, Thhalv10010497m.g, Thhalv10008907m.g, Thhalv10002140m.g, Thhalv10019831m.g, Thhalv10017598m.g, Thhalv10012472m.g, Thhalv10005406m.g, Thhalv10008991m.g, Thhalv10013664m.g, Thhalv10024312m.g, Thhalv10021852m.g, Thhalv10002073m.g, Thhalv10023558m.g, Thhalv10010905m.g, Thhalv10013758m.g, Thhalv10006951m.g, Thhalv10010005m.g, Thhalv10025576m.g, Thhalv10019658m.g, Thhalv10022618m.g, Thhalv10026557m.g, Thhalv10000329m.g, Thhalv10002115m.g, Thhalv10014221m.g,
Thhalv10025550m.g, Thhalv10022362m.g, Thhalv10002828m.g, Thhalv10019628m.g, Thhalv10017527m.g, Thhalv10015674m.g, Thhalv10011376m.g, Thhalv10001052m.g, Thhalv10000728m.g, Thhalv10002379m.g, Thhalv10000756m.g, Thhalv10028180m.g, Thhalv10005928m.g, Thhalv10007138m.g, Thhalv10020897m.g, Thhalv10007955m.g, Thhalv10015443m.g, Thhalv10025348m.g, Thhalv10021425m.g, Thhalv10026889m.g, Thhalv10003287m.g, Thhalv10022826m.g, Thhalv10027602m.g, Thhalv10011051m.g, Thhalv10007263m.g,
Thhalv10008745m.g, Thhalv10019440m.g, Thhalv10014041m.g, Thhalv10023199m.g, Thhalv10016160m.g, Thhalv10011335m.g, Thhalv10017889m.g, Thhalv10007356m.g, Thhalv10028367m.g, Thhalv10019462m.g, Thhalv10026867m.g, Thhalv10000893m.g, Thhalv10024574m.g, Thhalv10009778m.g, Thhalv10001936m.g, Thhalv10008200m.g, Thhalv10000578m.g, Thhalv10003389m.g, Thhalv10025961m.g, Thhalv10009902m.g, Thhalv10010448m.g, Thhalv10023299m.g, Thhalv10022098m.g, Thhalv10009838m.g, Thhalv10022137m.g,
Thhalv10022462m.g, Thhalv10015503m.g, Thhalv10008838m.g, Thhalv10028185m.g, Thhalv10024898m.g, Thhalv10011634m.g, Thhalv10020955m.g, Thhalv10023996m.g, Thhalv10002064m.g, Thhalv10021769m.g, Thhalv10009108m.g, Thhalv10004874m.g, Thhalv10012199m.g, Thhalv10002293m.g, Thhalv10016260m.g, Thhalv10001792m.g, Thhalv10027844m.g, Thhalv10023076m.g, Thhalv10025430m.g, Thhalv10003356m.g, Thhalv10013686m.g, Thhalv10023654m.g, Thhalv10021118m.g, Thhalv10009980m.g, Thhalv10012635m.g,
Thhalv10029197m.g, Thhalv10006956m.g, Thhalv10023897m.g, Thhalv10017664m.g, Thhalv10027323m.g, Thhalv10011754m.g, Thhalv10000819m.g, Thhalv10013226m.g, Thhalv10002173m.g, Thhalv10005252m.g, Thhalv10003809m.g, Thhalv10004346m.g, Thhalv10015013m.g, Thhalv10011812m.g, Thhalv10027050m.g, Thhalv10004733m.g, Thhalv10007287m.g, Thhalv10028089m.g, Thhalv10008690m.g, Thhalv10022165m.g, Thhalv10002446m.g, Thhalv10016218m.g, Thhalv10022314m.g, Thhalv10014707m.g, Thhalv10018796m.g,
Thhalv10002333m.g, Thhalv10003846m.g, Thhalv10022661m.g, Thhalv10003520m.g, Thhalv10003368m.g, Thhalv10024325m.g, Thhalv10007530m.g, Thhalv10020934m.g, Thhalv10022455m.g, Thhalv10018568m.g, Thhalv10006588m.g, Thhalv10012303m.g, Thhalv10013133m.g, Thhalv10029056m.g, Thhalv10015608m.g, Thhalv10005979m.g, Thhalv10003362m.g, Thhalv10003091m.g, Thhalv10007846m.g, Thhalv10028111m.g, Thhalv10006630m.g, Thhalv10021961m.g, Thhalv10022248m.g, Thhalv10020475m.g, Thhalv10013809m.g,
Thhalv10002272m.g, Thhalv10026192m.g, Thhalv10025090m.g, Thhalv10006994m.g, Thhalv10026445m.g, Thhalv10006422m.g, Thhalv10015186m.g, Thhalv10013871m.g, Thhalv10024002m.g, Thhalv10016472m.g, Thhalv10005535m.g, Thhalv10005170m.g, Thhalv10002749m.g, Thhalv10012053m.g, Thhalv10013823m.g, Thhalv10020359m.g, Thhalv10027142m.g, Thhalv10013846m.g, Thhalv10021606m.g, Thhalv10001790m.g, Thhalv10006694m.g, Thhalv10024508m.g, Thhalv10013937m.g, Thhalv10021838m.g, Thhalv10025776m.g,
Thhalv10023171m.g, Thhalv10007293m.g, Thhalv10006896m.g, Thhalv10004539m.g, Thhalv10013332m.g, Thhalv10010406m.g, Thhalv10019495m.g, Thhalv10018456m.g, Thhalv10012168m.g, Thhalv10006523m.g, Thhalv10019269m.g, Thhalv10002565m.g, Thhalv10025592m.g, Thhalv10011387m.g, Thhalv10016383m.g, Thhalv10026581m.g, Thhalv10026232m.g, Thhalv10026817m.g, Thhalv10028517m.g, Thhalv10014018m.g, Thhalv10022878m.g, Thhalv10014248m.g, Thhalv10010245m.g, Thhalv10018057m.g, Thhalv10012306m.g,
Thhalv10019718m.g, Thhalv10016920m.g, Thhalv10008335m.g, Thhalv10023070m.g, Thhalv10016463m.g, Thhalv10000074m.g, Thhalv10012958m.g, Thhalv10024184m.g, Thhalv10003065m.g, Thhalv10001667m.g, Thhalv10011820m.g, Thhalv10009440m.g, Thhalv10028706m.g, Thhalv10004025m.g, Thhalv10002274m.g, Thhalv10021666m.g, Thhalv10013648m.g, Thhalv10005436m.g, Thhalv10003552m.g, Thhalv10003747m.g, Thhalv10004093m.g, Thhalv10001044m.g, Thhalv10005521m.g, Thhalv10029513m.g, Thhalv10023149m.g,
Thhalv10017763m.g, Thhalv10010982m.g, Thhalv10009520m.g, Thhalv10013394m.g, Thhalv10027326m.g, Thhalv10005582m.g, Thhalv10009912m.g, Thhalv10025473m.g, Thhalv10017473m.g, Thhalv10019468m.g, Thhalv10009354m.g, Thhalv10026504m.g, Thhalv10023949m.g, Thhalv10016975m.g, Thhalv10018790m.g, Thhalv10006200m.g, Thhalv10013367m.g, Thhalv10003163m.g, Thhalv10017988m.g, Thhalv10022970m.g, Thhalv10000222m.g, Thhalv10007278m.g, Thhalv10017356m.g, Thhalv10011364m.g, Thhalv10014155m.g,
Thhalv10001875m.g, Thhalv10021033m.g, Thhalv10000558m.g, Thhalv10003803m.g, Thhalv10020849m.g, Thhalv10002792m.g, Thhalv10024110m.g, Thhalv10028948m.g, Thhalv10026564m.g, Thhalv10028386m.g, Thhalv10004729m.g, Thhalv10003130m.g, Thhalv10028868m.g, Thhalv10022089m.g, Thhalv10027192m.g, Thhalv10017850m.g, Thhalv10020860m.g, Thhalv10028126m.g, Thhalv10007816m.g, Thhalv10026305m.g, Thhalv10026760m.g, Thhalv10000557m.g, Thhalv10001065m.g, Thhalv10005174m.g, Thhalv10019153m.g,
Thhalv10017205m.g, Thhalv10006492m.g, Thhalv10016181m.g, Thhalv10006176m.g, Thhalv10028061m.g, Thhalv10026686m.g, Thhalv10003714m.g, Thhalv10002988m.g, Thhalv10020885m.g, Thhalv10010675m.g, Thhalv10021377m.g, Thhalv10010380m.g, Thhalv10015533m.g, Thhalv10023497m.g, Thhalv10015763m.g, Thhalv10027555m.g, Thhalv10028684m.g, Thhalv10023250m.g, Thhalv10014560m.g, Thhalv10015138m.g, Thhalv10014794m.g, Thhalv10006362m.g, Thhalv10017700m.g, Thhalv10000670m.g, Thhalv10008008m.g,
Thhalv10015594m.g, Thhalv10013019m.g, Thhalv10027102m.g, Thhalv10023592m.g, Thhalv10021953m.g, Thhalv10001110m.g, Thhalv10008356m.g, Thhalv10029132m.g, Thhalv10003431m.g, Thhalv10001541m.g, Thhalv10002411m.g

Regulon: Thhalv10006489m.g targets
